Chlorocyclohexane and chlorobenzene degradation - Streptomyces anulatus
KEGG pathway sanl00361
Organism: Streptomyces anulatus (Prokaryotes > Bacteria > Actinomycetota > Streptomyces)
The steps and any description are KEGG's general ones. This genome's genes are matched to them by orthology.
Only part of this genome's gene assignments is listed here.
Class: Metabolism > Xenobiotics biodegradation and metabolism

Reactions
* Chloroacetic acid => Glycolate. Chloroacetic acid + H2O <=> Glycolate + Hydrochloric acid (R05287, EC 3.8.1.2). Catalysed by 2-haloacid dehalogenase: KZO11_24165.
